Dimethylallyl diphosphate biosynthesis in Kyrpidia spormannii

Class: Isoprenoid biosynthesis. Proteins placed by automatic annotation (unreviewed entries).

Sub-pathway: dimethylallyl diphosphate from (2E)-4-hydroxy-3-methylbutenyl diphosphate
Step 1 of 1: 4-hydroxy-3-methylbut-2-enyl diphosphate reductase (EC 1.17.7.4). Genes: ispH (CVV65_03810, A0A2K8N419)
  isopentenyl diphosphate + 2 oxidized [2Fe-2S]-[ferredoxin] + H2O = (2E)-4-hydroxy-3-methylbut-2-enyl diphosphate + 2 reduced [2Fe-2S]-[ferredoxin] + 2 H(+) [RHEA:24488]
  dimethylallyl diphosphate + 2 oxidized [2Fe-2S]-[ferredoxin] + H2O = (2E)-4-hydroxy-3-methylbut-2-enyl diphosphate + 2 reduced [2Fe-2S]-[ferredoxin] + 2 H(+) [RHEA:24825]
